# Nucleotide excision repair - Arachidicoccus terrestris
KEGG pathway atee03420
Organism: Arachidicoccus terrestris (Prokaryotes > Bacteria > Bacteroidota > Arachidicoccus)
Projected from a reference pathway through KEGG orthologs, so not all of it need apply to this organism.
Class: Genetic Information Processing > Replication and repair

[Genes]
* mfd (K9M52_10650): transcription-repair coupling factor [K03723; EC 5.6.2.4]
* uvrA (K9M52_05555): excinuclease ABC subunit UvrA [K03701]
* uvrA (K9M52_15630): excinuclease ABC subunit UvrA [K03701]
* uvrB (K9M52_12330): excinuclease ABC subunit UvrB [K03702]
* uvrC (K9M52_11685): excinuclease ABC subunit UvrC [K03703]
* K9M52_12245: UvrD-helicase domain-containing protein [K03657; EC 5.6.2.4]
* polA (K9M52_15755): DNA polymerase I [K02335; EC 2.7.7.7]
* ligA (K9M52_14540): NAD-dependent DNA ligase LigA [K01972; EC 6.5.1.2]
